Pentose phosphate pathway in Legionella spiritensis

Class: Carbohydrate degradation. Proteins placed by automatic annotation (unreviewed entries).

Sub-pathway: D-ribose 5-phosphate from D-ribulose 5-phosphate (non-oxidative stage)
Step 1 of 1: ribose-5-phosphate isomerase (EC 5.3.1.6). Genes: rpiA (Lspi_0046, A0A0W0ZAV4)
  aldehydo-D-ribose 5-phosphate = D-ribulose 5-phosphate [RHEA:14657]

Sub-pathway: D-ribulose 5-phosphate from D-glucose 6-phosphate (oxidative stage)
Step 1 of 3: glucose-6-phosphate dehydrogenase (NADP(+)) (EC 1.1.1.49); glucose-6-phosphate dehydrogenase [NAD(P)(+)] (EC 1.1.1.363). Genes: zwf (Lspi_1833, A0A0W0YZC7)
  D-glucose 6-phosphate + NADP(+) = 6-phospho-D-glucono-1,5-lactone + NADPH + H(+) [RHEA:15841]
Step 2 of 3: 6-phosphogluconolactonase (EC 3.1.1.31). Genes: pgl (Lspi_1832, A0A0W0YZ97)
  6-phospho-D-glucono-1,5-lactone + H2O = 6-phospho-D-gluconate + H(+) [RHEA:12556]
